A KEGG organism pathway
Organism: Streptococcus ratti (Prokaryotes > Bacteria > Bacilli > Streptococcus)
Genes are placed on KEGG's reference pathway by orthology. The organism may not use every step.

Reactions:
L-Tyrosine => L-Tyrosyl-tRNA(Tyr). ATP + L-Tyrosine + tRNA(Tyr) <=> AMP + Diphosphate + L-Tyrosyl-tRNA(Tyr) (R02918, EC 6.1.1.1). Catalysed by tyrosyl-tRNA synthetase: FY406_04100.
L-Alanine => L-Alanyl-tRNA. ATP + L-Alanine + tRNA(Ala) <=> AMP + Diphosphate + L-Alanyl-tRNA (R03038, EC 6.1.1.7). Catalysed by alanyl-tRNA synthetase: alaS (FY406_00585).
L-Arginine => L-Arginyl-tRNA(Arg). ATP + L-Arginine + tRNA(Arg) <=> AMP + Diphosphate + L-Arginyl-tRNA(Arg) (R03646, EC 6.1.1.19). Catalysed by arginyl-tRNA synthetase: FY406_02400.
L-Asparagine => L-Asparaginyl-tRNA(Asn). ATP + L-Asparagine + tRNA(Asn) <=> AMP + Diphosphate + L-Asparaginyl-tRNA(Asn) (R03648, EC 6.1.1.22). Catalysed by asparaginyl-tRNA synthetase: asnS (FY406_07095).
L-Asparaginyl-tRNA(Asn) => L-Aspartyl-tRNA(Asn). L-Asparaginyl-tRNA(Asn) + L-Glutamate + Orthophosphate + ADP <=> L-Aspartyl-tRNA(Asn) + L-Glutamine + ATP + H2O (R04212, EC 6.3.5.6). Catalysed by aspartyl-tRNA(Asn)/glutamyl-tRNA(Gln) amidotransferase subunit A: gatA (FY406_04785); aspartyl-tRNA(Asn)/glutamyl-tRNA(Gln) amidotransferase subunit B: gatB (FY406_04790); aspartyl-tRNA(Asn)/glutamyl-tRNA(Gln) amidotransferase subunit C: gatC (FY406_04780).
L-Cysteine => L-Cysteinyl-tRNA(Cys). ATP + L-Cysteine + tRNA(Cys) <=> AMP + Diphosphate + L-Cysteinyl-tRNA(Cys) (R03650, EC 6.1.1.16). Catalysed by cysteinyl-tRNA synthetase: FY406_03570.
L-Glutamate => L-Glutamyl-tRNA(Gln). ATP + L-Glutamate + tRNA(Gln) <=> AMP + Diphosphate + L-Glutamyl-tRNA(Gln) (R03651, EC 6.1.1.24). Catalysed by nondiscriminating glutamyl-tRNA synthetase: FY406_01530.
Glutaminyl-tRNA => L-Glutamyl-tRNA(Gln). Glutaminyl-tRNA + L-Glutamate + Orthophosphate + ADP <=> L-Glutamyl-tRNA(Gln) + L-Glutamine + ATP + H2O (R03905, EC 6.3.5.7). Catalysed by aspartyl-tRNA(Asn)/glutamyl-tRNA(Gln) amidotransferase subunit A: gatA; aspartyl-tRNA(Asn)/glutamyl-tRNA(Gln) amidotransferase subunit B: gatB; aspartyl-tRNA(Asn)/glutamyl-tRNA(Gln) amidotransferase subunit C: gatC.
Glycine => Glycyl-tRNA(Gly). ATP + Glycine + tRNA(Gly) <=> AMP + Diphosphate + Glycyl-tRNA(Gly) (R03654, EC 6.1.1.14). Catalysed by glycyl-tRNA synthetase alpha chain: glyQ (FY406_05480); glycyl-tRNA synthetase beta chain: FY406_05485.
L-Histidine => L-Histidyl-tRNA(His). ATP + L-Histidine + tRNA(His) <=> AMP + Diphosphate + L-Histidyl-tRNA(His) (R03655, EC 6.1.1.21). Catalysed by histidyl-tRNA synthetase: FY406_02420.
L-Isoleucine => L-Isoleucyl-tRNA(Ile). ATP + L-Isoleucine + tRNA(Ile) <=> AMP + Diphosphate + L-Isoleucyl-tRNA(Ile) (R03656, EC 6.1.1.5). Catalysed by isoleucyl-tRNA synthetase: FY406_00940.
L-Leucine => L-Leucyl-tRNA. ATP + L-Leucine + tRNA(Leu) <=> AMP + Diphosphate + L-Leucyl-tRNA (R03657, EC 6.1.1.4). Catalysed by leucyl-tRNA synthetase: FY406_04315.
L-Lysine => L-Lysyl-tRNA. ATP + L-Lysine + tRNA(Lys) <=> AMP + Diphosphate + L-Lysyl-tRNA (R03658, EC 6.1.1.6). Catalysed by lysyl-tRNA synthetase, class II: lysS (FY406_06830).
L-Methionine => L-Methionyl-tRNA. ATP + L-Methionine + tRNA(Met) <=> AMP + Diphosphate + L-Methionyl-tRNA (R03659, EC 6.1.1.10). Catalysed by methionyl-tRNA synthetase: metG (FY406_06300).
L-Methionyl-tRNA + 10-Formyltetrahydrofolate <=> Tetrahydrofolate + N-Formylmethionyl-tRNA (R03940, EC 2.1.2.9). Catalysed by methionyl-tRNA formyltransferase: FY406_05645.
L-Phenylalanine => L-Phenylalanyl-tRNA(Phe). ATP + L-Phenylalanine + tRNA(Phe) <=> AMP + Diphosphate + L-Phenylalanyl-tRNA(Phe) (R03660, EC 6.1.1.20). Catalysed by phenylalanyl-tRNA synthetase beta chain: FY406_00015.
L-Proline => L-Prolyl-tRNA(Pro). ATP + L-Proline + tRNA(Pro) <=> AMP + Diphosphate + L-Prolyl-tRNA(Pro) (R03661, EC 6.1.1.15). Catalysed by prolyl-tRNA synthetase: FY406_04915.
L-Serine => L-Seryl-tRNA(Ser). ATP + L-Serine + tRNA(Ser) <=> AMP + Diphosphate + L-Seryl-tRNA(Ser) (R03662, EC 6.1.1.11). Catalysed by seryl-tRNA synthetase: serS (FY406_04510).
L-Threonine => L-Threonyl-tRNA(Thr). ATP + L-Threonine + tRNA(Thr) <=> AMP + Diphosphate + L-Threonyl-tRNA(Thr) (R03663, EC 6.1.1.3). Catalysed by threonyl-tRNA synthetase: thrS (FY406_06600).
L-Tryptophan => L-Tryptophanyl-tRNA(Trp). ATP + L-Tryptophan + tRNA(Trp) <=> AMP + Diphosphate + L-Tryptophanyl-tRNA(Trp) (R03664, EC 6.1.1.2). Catalysed by tryptophanyl-tRNA synthetase: trpS (FY406_02750).
L-Valine => L-Valyl-tRNA(Val). ATP + L-Valine + tRNA(Val) <=> AMP + Diphosphate + L-Valyl-tRNA(Val) (R03665, EC 6.1.1.9). Catalysed by valyl-tRNA synthetase: FY406_05060.
L-Aspartate => L-Aspartyl-tRNA(Asp). tRNA(Asp) + L-Aspartate + ATP <=> L-Aspartyl-tRNA(Asp) + Diphosphate + AMP (R05577, EC 6.1.1.12). Catalysed by aspartyl-tRNA synthetase: aspS (FY406_02415), aspS (FY406_04775).
L-Glutamate => L-Glutamyl-tRNA(Glu). tRNA(Glu) + L-Glutamate + ATP <=> L-Glutamyl-tRNA(Glu) + Diphosphate + AMP (R05578, EC 6.1.1.24). Catalysed by nondiscriminating glutamyl-tRNA synthetase: FY406_01530.
L-Serine => L-Seryl-tRNA(Sec). ATP + L-Serine + tRNA(Sec) <=> AMP + Diphosphate + L-Seryl-tRNA(Sec) (R08218, EC 6.1.1.11). Catalysed by seryl-tRNA synthetase: serS.

Other genes on the map:
FY406_02895: tRNA-Ala [K14218]
FY406_03380: tRNA-Ala [K14218]
FY406_04055: tRNA-Ala [K14218]
FY406_04930: tRNA-Ala [K14218]
FY406_05735: tRNA-Ala [K14218]
FY406_02775: tRNA-Arg [K14219]
FY406_02945: tRNA-Arg [K14219]
FY406_05785: tRNA-Arg [K14219]
FY406_07270: tRNA-Arg [K14219]
FY406_09460: tRNA-Arg [K14219]
FY406_02765: tRNA-Asn [K14220]
FY406_04070: tRNA-Asn [K14220]
FY406_02915: tRNA-Asp [K14221]
FY406_04950: tRNA-Asp [K14221]
FY406_05755: tRNA-Asp [K14221]
FY406_01975: tRNA-Cys [K14222]
FY406_03445: tRNA-Gln [K14223]
FY406_09480: tRNA-Gln [K14223]
FY406_02770: tRNA-Glu [K14224]
FY406_03410: tRNA-Glu [K14224]
FY406_04975: tRNA-Glu [K14224]
FY406_02935: tRNA-Gly [K14225]
FY406_02980: tRNA-Gly [K14225]
FY406_03400: tRNA-Gly [K14225]
FY406_05775: tRNA-Gly [K14225]
FY406_03440: tRNA-His [K14226]
FY406_02985: tRNA-Ile [K14227]
FY406_03405: tRNA-Ile [K14227]
FY406_04970: tRNA-Ile [K14227]
FY406_01375: tRNA-Leu [K14228]
FY406_02925: tRNA-Leu [K14228]
FY406_02940: tRNA-Leu [K14228]
FY406_03450: tRNA-Leu [K14228]
FY406_03815: tRNA-Leu [K14228]
FY406_04960: tRNA-Leu [K14228]
FY406_05765: tRNA-Leu [K14228]
FY406_05780: tRNA-Leu [K14228]
FY406_02180: tRNA-Lys [K14229]
FY406_02920: tRNA-Lys [K14229]
FY406_04955: tRNA-Lys [K14229]
FY406_05760: tRNA-Lys [K14229]
FY406_02955: tRNA-Met [K14230]
FY406_02960: tRNA-Ile [K14230]
FY406_02970: tRNA-Met [K14230]
FY406_03420: tRNA-Met [K14230]
FY406_02975: tRNA-Phe [K14231]
FY406_03425: tRNA-Phe [K14231]
FY406_02950: tRNA-Pro [K14232]
FY406_05790: tRNA-Pro [K14232]
FY406_01380: tRNA-Ser [K14233]
FY406_02965: tRNA-Ser [K14233]
FY406_02990: tRNA-Ser [K14233]
FY406_03415: tRNA-Ser [K14233]
FY406_05375: tRNA-Ser [K14233]
FY406_02930: tRNA-Thr [K14234]
FY406_03825: tRNA-Thr [K14234]
FY406_04965: tRNA-Thr [K14234]
FY406_05020: tRNA-Thr [K14234]
FY406_05770: tRNA-Thr [K14234]
FY406_03435: tRNA-Trp [K14235]
FY406_03430: tRNA-Tyr [K14236]
FY406_09485: tRNA-Tyr [K14236]
FY406_02910: tRNA-Val [K14237]
FY406_03395: tRNA-Val [K14237]
FY406_04945: tRNA-Val [K14237]
FY406_05750: tRNA-Val [K14237]

Name of this pathway: Aminoacyl-tRNA biosynthesis - Streptococcus ratti
KEGG pathway srat00970
Class: Genetic Information Processing > Translation
